# External stimuli response > temperature > sensing and signalling

Organism: Hordeum vulgare
Source: MapMan bin assignment (PLAZA 5.0)

External stimuli response > temperature > sensing and signalling > temperature sensor protein (CNGC2) (1):
Horvu_MOREX_5H01G573800

External stimuli response > temperature > sensing and signalling > temperature sensor protein (PHY-B) (1):
- Horvu_MOREX_4H01G288200

External stimuli response > temperature > sensing and signalling > transcriptional coactivator (HEMERA) (1):
- Horvu_MOREX_3H01G451400

Identifier: 26.4.1
Parent bin: External stimuli response > temperature
Child terms with annotated genes: External stimuli response > temperature > sensing and signalling > temperature sensor protein (CNGC2) (1); External stimuli response > temperature > sensing and signalling > temperature sensor protein (PHY-B) (1); External stimuli response > temperature > sensing and signalling > transcriptional coactivator (HEMERA) (1)
